Organism: Lentzea guizhouensis DHS C013, genome GCF_001701025.1 (Actinomycetota); 9 of 12 orthologous groups of one pathway present.

- ModA, ABC-type molybdate transport system, periplasmic component (COG0725): BBK82_RS39950 (WP_065919568.1, 250 aa)
- ModB, ABC-type molybdate transport system, permease component (COG4149): BBK82_RS39945 (WP_083268505.1, 266 aa)
- MoaA, GTP 3',8-cyclase MoaA (COG2896; EC 4.1.99.22): BBK82_RS11590 (WP_237048386.1, 342 aa)
- MoaC, Molybdenum cofactor biosynthesis enzyme MoaC (COG0315; EC 4.6.1.17): BBK82_RS11625 (WP_065915019.1, 157 aa)
- MoaD, Molybdopterin synthase sulfur carrier subunit MoaD (COG1977; EC 2.8.1.12): BBK82_RS05895 (WP_065914091.1, 94 aa), BBK82_RS06120 (WP_065914125.1, 90 aa)
- MobA, Molybdopterin-guanine dinucleotide biosynthesis protein A (COG0746; EC 2.7.7.77): BBK82_RS45585 (WP_065920468.1, 176 aa)
- ThiF, Molybdopterin biosynthesis adenylyltransferase (COG0476; EC 2.7.7.80): BBK82_RS09135 (WP_065914603.1, 390 aa)
- MoeA, Molybdopterin Mo-transferase (COG0303; EC 2.10.1.1): BBK82_RS10835 (WP_065920968.1, 407 aa), BBK82_RS11860 (WP_071812584.1, 397 aa), BBK82_RS43425 (WP_065920113.1, 381 aa)
- MoaB, Molybdopterin adenylyltransferase MoaB/MogA (COG0521; EC 2.7.7.75): BBK82_RS10870 (WP_053731704.1, 166 aa)
Not found in this genome: ModC (COG4148), MoaE (COG0314), MobB (COG1763)

Pathway or system: Molybdopterin biosynthesis.
